Organism: Halococcoides cellulosivorans HArcel1T, genome GCF_003058365.1 (Euryarchaeota); 30 of 67 orthologous groups of one pathway present.

- MiaB, tRNA A37 methylthiotransferase MiaB (COG0621; EC 2.8.4.3): HARCEL1_RS09220 (WP_108382702.1, 416 aa)
- TsaC, tRNA A37 threonylcarbamoyladenosine synthetase subunit TsaC/SUA5/YrdC (COG0009; EC 2.7.7.87): HARCEL1_RS03430 (WP_108381203.1, 193 aa)
- TsaD, tRNA A37 threonylcarbamoyltransferase TsaD (COG0533; EC 2.3.1.234): HARCEL1_RS11405 (WP_108383668.1, 566 aa)
- Bud32, tRNA A37 threonylcarbamoyltransferase component Bud32 (COG3642): HARCEL1_RS11405 (WP_108383668.1, 566 aa)
- Pcc1, tRNA A37 threonylcarbamoyladenosine modification (KEOPS) complex,  Pcc1 subunit (COG2892): HARCEL1_RS03145 (WP_108381150.1, 79 aa)
- Trm11, tRNA G10 N-methylase Trm11 (COG1041; EC 2.1.1.214): HARCEL1_RS01645 (WP_108380876.1, 319 aa)
- QueC, 7-cyano-7-deazaguanine synthase (queuosine biosynthesis) (COG0603; EC 6.3.4.20): HARCEL1_RS12870 (WP_174182935.1, 232 aa)
- QueD, 6-pyruvoyl-tetrahydropterin synthase (COG0720; EC 4.1.2.50): HARCEL1_RS12880 (WP_108383961.1, 150 aa)
- QueE, 7-carboxy-7-deazaguanine synthase NrdG/QueE (COG0602; EC:4.3.99.3): HARCEL1_RS12875 (WP_108383960.1, 258 aa)
- CCA1, tRNA nucleotidyltransferase (CCA-adding enzyme) (COG1746; EC 2.7.7.72): HARCEL1_RS09715 (WP_108382924.1, 451 aa)
- Cgi121, tRNA threonylcarbamoyladenosine modification (KEOPS) complex,  Cgi121 subunit (COG1617): HARCEL1_RS08445 (WP_108382353.1, 159 aa)
- Gcd14, tRNA A58 N-methylase Trm61 (COG2519; EC 2.1.1.220): HARCEL1_RS05475 (WP_108381561.1, 239 aa)
- Pus10, tRNA U54 and U55 pseudouridine synthase Pus10 (COG1258; EC 5.4.99.25): HARCEL1_RS08715 (WP_108382471.1, 433 aa)
- SEN2, tRNA splicing endonuclease subunit SEN34 (COG1676; EC 4.6.1.16): HARCEL1_RS10365 (WP_108383205.1, 335 aa)
- Tgt, Queuine/archaeosine tRNA-ribosyltransferase (COG0343; EC 2.4.2.29): HARCEL1_RS04695 (WP_108381422.1, 484 aa), HARCEL1_RS12085 (WP_233357340.1, 660 aa), HARCEL1_RS12905 (WP_233357358.1, 413 aa)
- TiaS, tRNA(Ile2) C34 agmatinyltransferase TiaS (COG1571; EC 6.3.4.22): HARCEL1_RS13145 (WP_108384007.1, 434 aa)
- TilS, tRNA(Ile)-lysidine synthase TilS/MesJ or tRNA-C32 2-thiocytidine synthase TtcA (COG0037; EC 6.3.4.19;EC 2.8.1.-): HARCEL1_RS04020 (WP_108381304.1, 316 aa)
- TmcA, tRNA(Met) C34 N-acetyltransferase TmcA (COG1444; EC 2.3.1.193): HARCEL1_RS06300 (WP_108384129.1, 738 aa)
- Trm4, tRNA-C34 or C48 C5-methylase Trm4/Trm9 (COG0144; EC:2.1.1.229;EC 2.1.1.-): HARCEL1_RS06110 (WP_108381673.1, 302 aa)
- Trm5, tRNA-G37 N-methylase Trm5 (COG2520; EC 2.1.1.228): HARCEL1_RS01685 (WP_108380881.1, 330 aa), HARCEL1_RS02375 (WP_108381006.1, 331 aa)
- Trm7, tRNA-C32/G34 (ribose-2'-O)-methylase Trm7 (COG0293; EC 2.1.1.205): HARCEL1_RS00635 (WP_108380699.1, 256 aa)
- TrmJ, tRNA-C32,U32 (ribose-2'-O)-methylase TrmJ or a related methyltransferase (COG0565; EC 2.1.1.200): HARCEL1_RS08720 (WP_108382473.1, 238 aa)
- TrmO, tRNA (Thr-GGU) A37 N6-methylase (COG1720; EC 2.1.1.-): HARCEL1_RS00445 (WP_108380662.1, 372 aa), HARCEL1_RS00470 (WP_108380667.1, 161 aa), HARCEL1_RS07600 (WP_159077056.1, 138 aa)
- TrmR, tRNA 5-hydroxyU34 O-methylase TrmR/YrrM (COG4122; EC 2.1.1.-): HARCEL1_RS04490 (WP_108381387.1, 227 aa)
- TrmY, tRNA pseudouridine-54 N-methylase (COG1901; EC 2.1.1.257): HARCEL1_RS00235 (WP_108380625.1, 195 aa)
- Trm1, tRNA-G26 N,N-dimethylase Trm1 (COG1867; EC 2.1.1.216): HARCEL1_RS07760 (WP_108382047.1, 367 aa)
- TruA, tRNA-U38,U39,U40 pseudouridine synthase TruA (COG0101; EC 5.4.99.12): HARCEL1_RS08385 (WP_108382325.1, 266 aa)
- TruB, tRNA-U55 pseudouridine synthase TruB (COG0130; EC 5.4.99.25): HARCEL1_RS03900 (WP_108381283.1, 287 aa)
- TruD, tRNA(Glu) U13 pseudouridine synthase TruD (COG0585; EC 5.4.99.27): HARCEL1_RS09095 (WP_108382639.1, 474 aa)
- Tyw1, Wyosine [tRNA(Phe)-imidazoG37] synthetase (COG0731; EC 4.1.3.44): HARCEL1_RS00305 (WP_108380636.1, 314 aa), HARCEL1_RS10435 (WP_108383236.1, 304 aa)
Not found in this genome: DusA (COG0042), MiaA (COG0324), MiaE (COG4445), TsaB (COG1214), TsaE (COG0802), TcdA (COG1179), TrmB (COG0220), TrmD (COG0336), MnmA (COG0482), MnmC (COG4121), MnmE (COG0486), MnmG (COG0445), PcnB (COG0617), QueA (COG0809), QueFC (COG0780), QueG (COG1600), SelU (COG2603), SpoU (COG0566), TadA (COG0590), Tan1 (COG1818), RluF (COG1187), Thg1 (COG4021), TmcAL (COG1323), Trl1 (COG5324), TrmA (COG2265), TrmFO (COG1206), Dcm (COG0270), CmoB (COG0500), CmoM (COG2227), TapT (COG1187), TrmK (COG2384), TrmL (COG0219), TrmN6 (COG4123), Trm10 (COG2419), Trm14 (COG0116), Tyw3 (COG1590),  (COG2117)

Pathway or system: tRNA modification.
